Organism: Lotus japonicus
Source: MapMan bin assignment (PLAZA 5.0)

Genes assigned to this bin (1):
- Lj4g0025106

MapMan bin: Vesicle trafficking > post-Golgi trafficking > target membrane fusion > regulation > regulatory ATPase (NSF/SEC18)
Identifier: 22.3.5.2.4
Parent bin: Vesicle trafficking > post-Golgi trafficking > target membrane fusion > regulation
